Path2Models BMID000000141336: Synthesis and degradation of ketone bodies
Organism: Ricinus communis
3 reactions and 5 genes.
The model assigns no subsystems; reactions are grouped by the KEGG pathway of their KEGG reaction, so a group may be only a fragment of its pathway. Arrows are two-way because the pipeline did not curate directions.

- CoA + acetoacetyl-CoA(4-) ⇌ 2 acetyl-CoA(4-) in the intracellular. Acetyl-CoA:acetyl-CoA C-acetyltransferase (EC 2.3.1.16, 2.3.1.9), encoded by LOC8289695 [RCOM_0690990] or LOC8280756 [RCOM_0860740] or RCOM_1926900. KEGG R00238.
- H(+) + CoA + (3S)-3-hydroxy-3-methylglutaryl-CoA(5-) ⇌ acetoacetyl-CoA(4-) + H2O + acetyl-CoA(4-) in the intracellular. acetyl-CoA:acetoacetyl-CoA C-acetyltransferase (thioester-hydrolysing, carboxymethyl-forming) (EC 2.3.3.10, 4.1.3.5), encoded by LOC8265393 [RCOM_1683050]. KEGG R01978.
- acetoacetate + acetyl-CoA(4-) ⇌ (3S)-3-hydroxy-3-methylglutaryl-CoA(5-) in the intracellular. (S)-3-hydroxy-3-methylglutaryl-CoA acetoacetate-lyase (acetyl-CoA-forming) (EC 4.1.3.4), encoded by LOC8269276 [RCOM_1635180]. KEGG R01360.